Vitamin digestion and absorption - Linepithema humile (Argentine ant)
KEGG pathway lhu04977
Organism: Linepithema humile (Argentine ant) (Eukaryotes > Animals > Insects > Hymenoptera)
Derived from the reference map by orthology, which does not show that the pathway is active here.
Class: Organismal Systems > Digestive system

## Interactions and regulation (reference wiring, genes placed by orthology)
  Key: -> activation, -| inhibition, => induced expression, =| repressed expression, --- binding, -+- dissociation, ..> indirect effect, -/- lost interaction, ... state change.
  Cubn --- Amnionless
  Cyanocobalamin/Methylcobalamin/Cobamide coenzyme --- Cubn

## Genes
  Cubn (105670100): cubilin-like [K14616]
  Amnionless (105675062): uncharacterized protein Amnionless isoform X1 [K18259]
  MRP (105670386): multidrug resistance-associated protein 1 isoform X1 [K05665; EC 7.6.2.3]
  105672359: uncharacterized protein [K14610]
  105676305: thiamine transporter 1-like isoform X1 [K14610]
  105671643: solute carrier family 52, riboflavin transporter, member 3-A-like [K14620]
  105671644: solute carrier family 52, riboflavin transporter, member 3-A-like [K14620]
  105671007: solute carrier family 23 member 1 isoform X1 [K14611]
  105674642: probable peptidoglycan muropeptide transporter SLC46 isoform X1 [K14613]
  105671541: protein croquemort-like isoform X1 [K13885]
  105671819: scavenger receptor class B member 1-like isoform X2 [K13885]
  105671836: scavenger receptor class B member 1 isoform X1 [K13885]
  105672256: protein croquemort isoform X1 [K13885]
  105674006: sensory neuron membrane protein 1-like isoform X1 [K13885]
  dsb (105676811): scavenger receptor class B member 1 [K13885]
  105678691: scavenger receptor class B member 1 [K13885]
  emp (105678693): scavenger receptor class B member 1 [K13885]
  105671314: pancreatic triacylglycerol lipase-like [K14073; EC 3.1.1.3]
  105671937: pancreatic lipase-related protein 2-like [K14073; EC 3.1.1.3]
  105678332: pancreatic triacylglycerol lipase isoform X1 [K14073; EC 3.1.1.3]
  105678415: pancreatic triacylglycerol lipase-like isoform X1 [K14073; EC 3.1.1.3]
  105678416: pancreatic lipase-related protein 2-like [K14073; EC 3.1.1.3]
  105670414: phospholipase B1, membrane-associated-like isoform X1 [K14621; EC 3.1.1.4, 3.1.1.5]
